TRNA-queuosine biosynthesis in Caulobacter vibrioides OR37

Class: tRNA modification. Proteins placed by automatic annotation (unreviewed entries).

Member: preQ1 synthase (EC 1.7.1.13). Genes: queF (OR37_02824, R0CXR8)
  7-aminomethyl-7-carbaguanine + 2 NADP(+) = 7-cyano-7-carbaguanine + 2 NADPH + 3 H(+) [RHEA:13409]
Member: tRNA-guanosine(34) preQ1 transglycosylase (EC 2.4.2.29). Genes: tgt (OR37_02685, R0EH98)
  7-aminomethyl-7-carbaguanine + guanosine(34) in tRNA = 7-aminomethyl-7-carbaguanosine(34) in tRNA + guanine [RHEA:24104]
Member: S-adenosylmethionine:tRNA ribosyltransferase-isomerase (EC 2.4.99.17). Genes: queA (OR37_02686, R0CYR1)
  7-aminomethyl-7-carbaguanosine(34) in tRNA + S-adenosyl-L-methionine = epoxyqueuosine(34) in tRNA + adenine + L-methionine + 2 H(+) [RHEA:32155]
Member: epoxyqueuosine reductase (EC 1.17.99.6). Genes: queG (OR37_01304, R0EBA4)
  epoxyqueuosine(34) in tRNA + AH2 = queuosine(34) in tRNA + A + H2O [RHEA:32159]
